One subsystem of Corynebacterium-Pseudopelargi (paromita98/RECONSTRUCTION-OF-GENOME-SCALE-METABOLIC-MODEL), a genome-scale metabolic model of Corynebacterium pseudopelargi: 4 reactions.

- Isopentenyldiphosphate <=> DMAPP in the cytosol. Isopentenyl-diphosphate delta3-delta2-isomerase (EC 5.3.3.2), no gene assigned. KEGG R01123; MetaNetX MNXR100796.
- Isopentenyldiphosphate + DMAPP <=> PPi + H+ + Geranyldiphosphate in the cytosol. Dimethylallyl-diphosphate:isopentenyl-diphosphate (EC 2.5.1.1), no gene assigned. KEGG R01658; MetaNetX MNXR97512.
- Isopentenyldiphosphate + Geranyldiphosphate => PPi + H+ + Farnesyldiphosphate in the cytosol. Geranyl-diphosphate:isopentenyl-diphosphate geranyltrans-transferase (EC 2.5.1.10), no gene assigned. KEGG R02003; MetaNetX MNXR99634.
- Isopentenyl phosphate <=> DMAP in the cytosol. Isopentenyl phosphate isomerase (EC 5.3.3.2), no gene assigned.

Subsystem: all-trans-farnesol biosynthesis